Organism: Zea mays Oh7B
Source: MaizeGDB_E2P2_Oh7B E2P2 pathway table (computationally predicted pathway/genome database)

Reaction steps:
1. 2 superoxide + 2 H+ => hydrogen peroxide + dioxygen (EC 1.15.1.1; location: periplasm (sensu Gram-negative Bacteria), cytosol)
   enzyme: superoxide dismutase, encoded by Zm00038ab009260, Zm00038ab017590, Zm00038ab040110, Zm00038ab060000, Zm00038ab123810, Zm00038ab276770, Zm00038ab291610, Zm00038ab337680, Zm00038ab355160, Zm00038ab393220, Zm00038ab394870, Zm00038ab411370, Zm00038ab422200, Zm00038ab430860
2. 2 hydrogen peroxide => 2 H2O + dioxygen (EC 1.11.1.6, 1.11.1.21; location: periplasm (sensu Gram-negative Bacteria), cytosol)
   no enzyme is linked to this step in the database

Genes (14): Zm00038ab009260, Zm00038ab017590, Zm00038ab040110, Zm00038ab060000, Zm00038ab123810, Zm00038ab276770, Zm00038ab291610, Zm00038ab337680, Zm00038ab355160, Zm00038ab393220, Zm00038ab394870, Zm00038ab411370, Zm00038ab422200, Zm00038ab430860

Pathway name: superoxide radicals degradation

Identifier: DETOX1-PWY
Synonyms: removal of superoxide radicals
Pathway class: Reactive Oxygen Species Degradation
Part of: reactive oxygen species degradation
Evidence in the reference record: experimental

Summary (from the reference record of this pathway):
General background: All organisms living in an aerobic environment are exposed to reactive oxygen species (ROS) that are formed through metabolic processes and various environmental stresses such as drought, air pollutants, UV light and high light intensities, chilling temperatures and external chemicals [PMID 11997379]. ROS such as superoxide- and hydroxyl radicals as well as hydrogen peroxide can cause significant damage to cell organelles accommodating vital metabolic processes such as photosynthesis and respiration. Plants have developed a defense system to face oxidative stress and scavenge oxidative radicals in form of enzymes that can detoxify ROS, such as superoxide dismutase (SOD) and catalase (CAT) (this pathway). Active oxygen species are produced during the beta-oxidation of fatty acids or as a result of photorespiration [PMID 8819328]. Arabidopsis thaliana, a member of the mustard family (oilseed plants) stores energy reserves preliminary as lipids that undergo β-oxidation during germination. As a result of that metabolic process H2O2 is produced which is detoxified by catalase. Superoxide radicals are by-products of any electron chain operating in plant cells which are disposed by superoxide dismutase. As a result ROS can be found in any compartment of the cell and plants have developed small gene families encoding for SOD and CAT that are operating in the various cell compartments [PMID 9765550] [PMID 9214587]. About the pathway: SOD's represent the first line of defense against ROS converting superoxide radicals to hydrogen peroxide and water. SOD's are differentiated with regard to their metal cofactor. There are iron-dependent, manganese-dependent and copper/zinc-dependent SOD's found in plants which differ not only by their metal cofactor but also by their subcellular location. FeSOD's are located in chloroplasts and are regarded as the most ancient SOD group. MnSOD's are found in the mitochondrion and the peroxisome and are structurally very similar to FeSOD's. The last group, the Cu-ZnSOD's operates in chloroplasts, the cytosol and even extracellular space. They are structurally very different from the other two SOD groups because of the different electrical properties of copper in comparison to iron or manganese that caused a major structural change of the protein [PMID 11997379]. To date seven SOD's have been identified Arabidopsis, three of them iron-dependent, three having copper as metal cofactor and one manganese-dependent SOD [PMID 1731963] [PMID 2263641] [PMID 9765550]. It has been demonstrated that a copper-chaperone (AtCCS, At1g12520) is crucial for the activation of all three Cu/Zn-dependent SOD's in Arabdiopsis. The SOD holoenzyme usually constitutes either a homodimer or a homotetramer. However, the exact composition of the SOD's in Arabidopsis is currently not known and remains to be verified (here displayed as polypeptides). Catalase is second in the defense line against active oxygen converting hydrogen peroxide into water and oxygen. Three genes encoding subunits of catalase and at least 6 catalase isoenzymes have been identified in Arabidopsis so far [PMID 12232134] [PMID 9214587] [PMID 8819328] [PMID 8668130]. Besides their implication in detoxifying ROS, catalase is thought to play a role in the signal transduction pathway in plants leading to the development of SAR (systemic aquired resistance) [PMID 7953568]. The functional protein of catalase is a tetramer but the question whether it exists as homo- or heterotetramer of the corresponding subunits remains to be investigated.
